LPS O-antigen biosynthesis in Marinobacter confluentis

Class: Bacterial outer membrane biogenesis. Proteins placed by automatic annotation (unreviewed entries).

Member: dTDP-4-dehydrorhamnose reductase (EC 1.1.1.133). Genes: E5Q11_16675 (A0A4Z1BMT9)
  dTDP-beta-L-rhamnose + NADP(+) = dTDP-4-dehydro-beta-L-rhamnose + NADPH + H(+) [RHEA:21796]
Member: UDP-N-acetylglucosamine--undecaprenyl-phosphate N-acetylglucosaminephosphotransferase (EC 2.7.8.33). Genes: wecA (E5Q11_06430, A0A4Z1CH87)
  di-trans,octa-cis-undecaprenyl phosphate + UDP-N-acetyl-alpha-D-glucosamine = N-acetyl-alpha-D-glucosaminyl-di-trans,octa-cis-undecaprenyl diphosphate + UMP [RHEA:28090]
